Metabolic network seed_Seed300852_3 of Thermus thermophilus (strain ATCC 27634 / DSM 579 / HB8): one group of reactions.

- glycine reversible transport via sodium symport (rxn10537): Na(+) [extracellular region] + glycine [extracellular region] <=> Na(+) [cytoplasm] + glycine [cytoplasm]. Genes: peg.837
- Mercury (Hg+2) ABC transporter (rxn10343): ATP [cytoplasm] + Hg(2+) [cytoplasm] + H2O [cytoplasm] => ADP [cytoplasm] + Hg(2+) [extracellular region] + H(+) [cytoplasm] + phosphate [cytoplasm]. Genes: peg.923 or peg.936
- TRANS-RXNBWI-115525.ce.maizeexp.K+_K+ (rxn05596): H(+) (translocated) [extracellular region] + K(+) [cytoplasm] <=> H(+) (translocated) [cytoplasm] + K(+) [extracellular region]. Genes: peg.1371 and peg.1372
- TRANS-RXN-187.ce (rxn05206): K(+) [extracellular region] <=> K(+) [cytoplasm]. Genes: peg.849
- D-methionine transport via ABC system (rxn05183): D-methionine [extracellular region] + ATP [cytoplasm] + H2O [cytoplasm] => ADP [cytoplasm] + D-methionine [cytoplasm] + H(+) [cytoplasm] + phosphate [cytoplasm]. Genes: peg.1310 or peg.145
- L-methionine R-oxide transport via ABC system (rxn05614): ATP [cytoplasm] + L methionine R oxide [extracellular region] + H2O [cytoplasm] => ADP [cytoplasm] + H(+) [cytoplasm] + L methionine R oxide [cytoplasm] + phosphate [cytoplasm]. Genes: peg.1310 or peg.145
- nonpolar-amino-acid-transporting ATPase (rxn05219): ATP [cytoplasm] + L-methionine [extracellular region] + H2O [cytoplasm] => ADP [cytoplasm] + H(+) [cytoplasm] + L-methionine [cytoplasm] + phosphate [cytoplasm]. Genes: peg.1310 or peg.145
- ATP phosphohydrolase (Mg2+-importing) (rxn10571): ATP [cytoplasm] + Mg(2+) [extracellular region] + H2O [cytoplasm] => ADP [cytoplasm] + H(+) [cytoplasm] + Mg(2+) [cytoplasm] + phosphate [cytoplasm]
- TRANS-RXN-141.ce (rxn05616): Mg(2+) [extracellular region] => Mg(2+) [cytoplasm]. Genes: peg.1197
- ABC-type manganese permease complex (rxn05149): ATP [cytoplasm] + Mn(2+) [extracellular region] + H2O [cytoplasm] => ADP [cytoplasm] + H(+) [cytoplasm] + Mn(2+) [cytoplasm] + phosphate [cytoplasm]
- ATP phosphohydrolase (molybdate-importing) (rxn05619): ATP [cytoplasm] + molybdate [extracellular region] + H2O [cytoplasm] => ADP [cytoplasm] + H(+) [cytoplasm] + molybdate [cytoplasm] + phosphate [cytoplasm]. Genes: peg.718 and peg.719 and peg.720
- NADH dehydrogenase (ubiquinone-8 & 3.5 protons) (rxn10122): 7 H(+) (translocated) [extracellular region] + 2 ubiquinol-8 [cytoplasm] + 2 NAD(+) [cytoplasm] <=> 7 H(+) (translocated) [cytoplasm] + 2 NADH [cytoplasm] + 2 ubiquinone-8 [cytoplasm] + 2 H(+) [cytoplasm]. Genes: (peg.115 and peg.116 and peg.117 and peg.118 and peg.119 and peg.120 and peg.121 and peg.122 and peg.123 and peg.124 and peg.125 and peg.126 and peg.127 and peg.128) or peg.607
- NADH dehydrogenase (demethylmenaquinone-8 & 2.8 protons) (rxn10124): 14 H(+) (translocated) [extracellular region] + 5 NAD(+) [cytoplasm] + 5 2-demethylmenaquinol-8 [cytoplasm] <=> 14 H(+) (translocated) [cytoplasm] + 5 NADH [cytoplasm] + 5 H(+) [cytoplasm] + 5 2-demethylmenaquinone-8 [cytoplasm]. Genes: peg.607
- TRANS-RXN-173.ce (rxn05466): NH4(+) [extracellular region] <=> NH4(+) [cytoplasm]. Genes: peg.87
- TRANS-RXNAVI-26568.ce (rxn05468): O2 [extracellular region] <=> O2 [cytoplasm]
- phosphate-transporting ATPase (rxn05145): ADP [cytoplasm] + H(+) [cytoplasm] + 2 phosphate [cytoplasm] <=> ATP [cytoplasm] + phosphate [extracellular region] + H2O [cytoplasm]. Genes: peg.290 and peg.291 and peg.292 and peg.293
- putrescine transport via ABC system (rxn05163): putrescine [extracellular region] + ATP [cytoplasm] + H2O [cytoplasm] => ADP [cytoplasm] + putrescine [cytoplasm] + H(+) [cytoplasm] + phosphate [cytoplasm]. Genes: peg.1465 and peg.1466 and peg.1467 and peg.1468 and peg.1469
- D-ribose transport out via ABC system (rxn05644): D-ribose [cytoplasm] + ATP [cytoplasm] + H2O [cytoplasm] => ADP [cytoplasm] + D-ribose [extracellular region] + H(+) [cytoplasm] + phosphate [cytoplasm]. Genes: peg.1555 and peg.1556 and peg.1557
- sulfate transport in via proton symport (rxn05651): H(+) (translocated) [extracellular region] + sulfate [extracellular region] <=> H(+) (translocated) [cytoplasm] + sulfate [cytoplasm]
- spermidine transport via ABC system (rxn05175): spermidine [extracellular region] + ATP [cytoplasm] + H2O [cytoplasm] => ADP [cytoplasm] + spermidine [cytoplasm] + H(+) [cytoplasm] + phosphate [cytoplasm]. Genes: peg.1465 and peg.1466 and peg.1467 and peg.1468 and peg.1469
- Transport of succinate, extracellular (rxn05654): H(+) (translocated) [extracellular region] + succinate [extracellular region] <=> H(+) (translocated) [cytoplasm] + succinate [cytoplasm]. Genes: peg.796
- NAD(P) transhydrogenase (rxn10125): 2 H(+) (translocated) [extracellular region] + NADH [cytoplasm] + NADP(+) [cytoplasm] <=> 2 H(+) (translocated) [cytoplasm] + NAD(+) [cytoplasm] + NADPH [cytoplasm]. Genes: peg.237 and peg.238 and peg.239
- thiamine transport via ABC system (rxn05177): ATP [cytoplasm] + thiamine [extracellular region] + H2O [cytoplasm] => ADP [cytoplasm] + H(+) [cytoplasm] + thiamine [cytoplasm] + phosphate [cytoplasm]. Genes: peg.1216 and peg.1217 and peg.1735
- nonpolar-amino-acid-transporting ATPase (rxn05168): L-valine [extracellular region] + ATP [cytoplasm] + H2O [cytoplasm] => ADP [cytoplasm] + L-valine [cytoplasm] + H(+) [cytoplasm] + phosphate [cytoplasm]. Genes: (peg.1076 and peg.1077) or (peg.1583 and peg.1584 and peg.1585 and peg.1587 and peg.1588) or (peg.449 and peg.475 and peg.477 and peg.478) or (peg.676 and peg.677) or (peg.512 and peg.514 and peg.515)
- zinc transport via ABC system (rxn05150): ATP [cytoplasm] + Zn(2+) [extracellular region] + H2O [cytoplasm] => ADP [cytoplasm] + Zn(2+) [cytoplasm] + H(+) [cytoplasm] + phosphate [cytoplasm]. Genes: peg.484 and peg.519
- Vitamin ABC transport (rxn05187): ATP [cytoplasm] + Vitamin B12 [extracellular region] + H2O [cytoplasm] => ADP [cytoplasm] + H(+) [cytoplasm] + Vitamin B12 [cytoplasm] + phosphate [cytoplasm]. Genes: peg.776
- oligopeptide-transporting ATPase (rxn05543): ATP [cytoplasm] + L-alanyl-L-histidine [extracellular region] + H2O [cytoplasm] => ADP [cytoplasm] + L-alanyl-L-histidine [cytoplasm] + H(+) [cytoplasm] + phosphate [cytoplasm]. Genes: (peg.1589 and peg.1591) or (peg.1944 and peg.1945) or (peg.552 and peg.553 and peg.554 and peg.555 and peg.556)
- Biotin ABC transporter (rxn05223): ATP [cytoplasm] + biotin [extracellular region] + H2O [cytoplasm] => ADP [cytoplasm] + biotin [cytoplasm] + H(+) [cytoplasm] + phosphate [cytoplasm]. Genes: peg.988
- Lead (Pb+2) ABC transporter (rxn10344): Pb(2+) [cytoplasm] + ATP [cytoplasm] + H2O [cytoplasm] => ADP [cytoplasm] + Pb(2+) [extracellular region] + H(+) [cytoplasm] + phosphate [cytoplasm]. Genes: peg.923 or peg.936
- Gly-Cys ABC transporters (rxn12848): ATP [cytoplasm] + Gly-Cys [extracellular region] + H2O [cytoplasm] => ADP [cytoplasm] + H(+) [cytoplasm] + Gly-Cys [cytoplasm] + phosphate [cytoplasm]. Genes: (peg.1589 and peg.1591) or (peg.1944 and peg.1945) or (peg.552 and peg.553 and peg.554 and peg.555 and peg.556)
- Gly-Try ABC transporters (rxn12851): ATP [cytoplasm] + Gly-Tyr [extracellular region] + H2O [cytoplasm] => ADP [cytoplasm] + H(+) [cytoplasm] + Gly-Tyr [cytoplasm] + phosphate [cytoplasm]. Genes: (peg.1589 and peg.1591) or (peg.1944 and peg.1945) or (peg.552 and peg.553 and peg.554 and peg.555 and peg.556)
- Gly-Phe ABC transporters (rxn12850): ATP [cytoplasm] + Gly-Phe [extracellular region] + H2O [cytoplasm] => ADP [cytoplasm] + H(+) [cytoplasm] + Gly-Phe [cytoplasm] + phosphate [cytoplasm]. Genes: (peg.1589 and peg.1591) or (peg.1944 and peg.1945) or (peg.552 and peg.553 and peg.554 and peg.555 and peg.556)
- monosaccharide-transporting ATPase (rxn05160): D-ribose [extracellular region] + ATP [cytoplasm] + H2O [cytoplasm] => ADP [cytoplasm] + D-ribose [cytoplasm] + H(+) [cytoplasm] + phosphate [cytoplasm]. Genes: peg.1555 and peg.1556 and peg.1557
- TRANS-RXN4LZ-7041.ce (rxn05667): urea [extracellular region] <=> urea [cytoplasm]
- cytochrome-c oxidase (H+/e- = 2) (rxn10043): 8 H(+) (translocated) [extracellular region] + 4 Cytochrome c3 [cytoplasm] + 2 H2O [cytoplasm] <=> 8 H(+) (translocated) [cytoplasm] + 4 Cytochrome c2 [cytoplasm] + O2 [cytoplasm]. Genes: peg.342 and peg.343
- oligopeptide-transporting ATPase (rxn05537): ATP [cytoplasm] + glycyl-L-aspartate [extracellular region] + H2O [cytoplasm] => ADP [cytoplasm] + glycyl-L-aspartate [cytoplasm] + H(+) [cytoplasm] + phosphate [cytoplasm]. Genes: (peg.1589 and peg.1591) or (peg.1944 and peg.1945) or (peg.552 and peg.553 and peg.554 and peg.555 and peg.556)
- oligopeptide-transporting ATPase (rxn05544): ATP [cytoplasm] + L-alanyl-L-leucine [extracellular region] + H2O [cytoplasm] => ADP [cytoplasm] + H(+) [cytoplasm] + L-alanyl-L-leucine [cytoplasm] + phosphate [cytoplasm]. Genes: (peg.1589 and peg.1591) or (peg.1944 and peg.1945) or (peg.552 and peg.553 and peg.554 and peg.555 and peg.556)
- monosaccharide-transporting ATPase (rxn05549): ATP [cytoplasm] + 2-deoxy-D-ribose [extracellular region] + H2O [cytoplasm] => ADP [cytoplasm] + 2-deoxy-D-ribose [cytoplasm] + H(+) [cytoplasm] + phosphate [cytoplasm]. Genes: peg.1555 and peg.1556 and peg.1557
- maltohexaose transport via ABC system (rxn10174): alpha-maltohexaose [extracellular region] + ATP [cytoplasm] + H2O [cytoplasm] => ADP [cytoplasm] + alpha-maltohexaose [cytoplasm] + H(+) [cytoplasm] + phosphate [cytoplasm]. Genes: peg.1429 or peg.1089 or (peg.1962 and peg.1963 and peg.1964) or (peg.385 and peg.386)
- ATP phosphohydrolase (disaccharide-importing) (rxn05608): alpha-maltotriose [extracellular region] + ATP [cytoplasm] + H2O [cytoplasm] => ADP [cytoplasm] + alpha-maltotriose [cytoplasm] + H(+) [cytoplasm] + phosphate [cytoplasm]. Genes: peg.1429
- ATP phosphohydrolase (glycerol-3-phosphate-importing) (rxn05158): ATP [cytoplasm] + sn-glycerol 3-phosphate [extracellular region] + H2O [cytoplasm] => ADP [cytoplasm] + sn-glycerol 3-phosphate [cytoplasm] + H(+) [cytoplasm] + phosphate [cytoplasm]. Genes: peg.444 or peg.1420 or peg.1614 or (peg.408 and peg.409 and peg.410)
- nonpolar-amino-acid-transporting ATPase (rxn05179): L-isoleucine [extracellular region] + ATP [cytoplasm] + H2O [cytoplasm] => ADP [cytoplasm] + L-isoleucine [cytoplasm] + H(+) [cytoplasm] + phosphate [cytoplasm]. Genes: (peg.1076 and peg.1077) or (peg.1583 and peg.1584 and peg.1585 and peg.1587 and peg.1588) or (peg.449 and peg.475 and peg.477 and peg.478) or (peg.676 and peg.677) or (peg.512 and peg.514 and peg.515)
- NADH dehydrogenase (menaquinone-8 & 2 protons) (rxn10123): 2 H(+) (translocated) [extracellular region] + NAD(+) [cytoplasm] + menaquinol-8 [cytoplasm] <=> 2 H(+) (translocated) [cytoplasm] + NADH [cytoplasm] + menaquinone-8 [cytoplasm] + H(+) [cytoplasm]. Genes: peg.607
- Uracil permease (rxn05197): H(+) (translocated) [extracellular region] + Uracil [extracellular region] <=> H(+) (translocated) [cytoplasm] + Uracil [cytoplasm]. Genes: peg.338 and peg.339
- Gly-Leu ABC transporters (rxn12849): glycyl-L-leucine [extracellular region] + ATP [cytoplasm] + H2O [cytoplasm] => ADP [cytoplasm] + glycyl-L-leucine [cytoplasm] + H(+) [cytoplasm] + phosphate [cytoplasm]. Genes: (peg.1589 and peg.1591) or (peg.1944 and peg.1945) or (peg.552 and peg.553 and peg.554 and peg.555 and peg.556)
- L-methionine S-oxide transport via ABC system (rxn05613): L-methionine S-oxide [extracellular region] + ATP [cytoplasm] + H2O [cytoplasm] => ADP [cytoplasm] + L-methionine S-oxide [cytoplasm] + H(+) [cytoplasm] + phosphate [cytoplasm]. Genes: peg.1310 or peg.145
- ferrichrome transport via ABC system (rxn05188): ATP [cytoplasm] + ferrichrome [extracellular region] + H2O [cytoplasm] => ADP [cytoplasm] + ferrichrome [cytoplasm] + H(+) [cytoplasm] + phosphate [cytoplasm]. Genes: peg.2203
- TRANS-RXNAVI-26732.ce.brachyexp.CPD-3609_CPD-3609 (rxn05170): D-maltose [extracellular region] + ATP [cytoplasm] + H2O [cytoplasm] => ADP [cytoplasm] + D-maltose [cytoplasm] + H(+) [cytoplasm] + phosphate [cytoplasm]. Genes: peg.1429
- ATP phosphohydrolase (vitamin B12-importing) (rxn10147): Cbl [extracellular region] + ATP [cytoplasm] + H2O [cytoplasm] => ADP [cytoplasm] + Cbl [cytoplasm] + H(+) [cytoplasm] + phosphate [cytoplasm]. Genes: peg.776
- ATP phosphohydrolase (vitamin B12-importing) (rxn05515): Vitamin B12r [extracellular region] + ATP [cytoplasm] + H2O [cytoplasm] => ADP [cytoplasm] + Vitamin B12r [cytoplasm] + H(+) [cytoplasm] + phosphate [cytoplasm]. Genes: peg.776
- nonpolar-amino-acid-transporting ATPase (rxn05161): L-leucine [extracellular region] + ATP [cytoplasm] + H2O [cytoplasm] => ADP [cytoplasm] + L-leucine [cytoplasm] + H(+) [cytoplasm] + phosphate [cytoplasm]. Genes: (peg.1076 and peg.1077) or (peg.1583 and peg.1584 and peg.1585 and peg.1587 and peg.1588) or (peg.449 and peg.475 and peg.477 and peg.478) or (peg.512 and peg.514 and peg.515 and peg.516) or (peg.676 and peg.677)
- Fe(III)dicitrate-ABC transport (rxn05189): Fe(III)dicitrate [extracellular region] + ATP [cytoplasm] + H2O [cytoplasm] => ADP [cytoplasm] + Fe(III)dicitrate [cytoplasm] + H(+) [cytoplasm] + phosphate [cytoplasm]. Genes: peg.777
- cytochrome oxidase bd (menaquinol-8: 2 protons) (rxn10806): 4 H(+) (translocated) [cytoplasm] + 2 menaquinol-8 [cytoplasm] + O2 [cytoplasm] => 4 H(+) (translocated) [extracellular region] + 2 menaquinone-8 [cytoplasm] + 2 H2O [cytoplasm]. Genes: (peg.1608 and peg.1609) or peg.1767
- oligopeptide-transporting ATPase (rxn05533): L-alanyl-L-aspartate [extracellular region] + ATP [cytoplasm] + H2O [cytoplasm] => ADP [cytoplasm] + L-alanyl-L-aspartate [cytoplasm] + H(+) [cytoplasm] + phosphate [cytoplasm]. Genes: (peg.1589 and peg.1591) or (peg.1944 and peg.1945) or (peg.552 and peg.553 and peg.554 and peg.555 and peg.556)
- oligopeptide-transporting ATPase (rxn05535): ATP [cytoplasm] + glycyl-L-methionine [extracellular region] + H2O [cytoplasm] => ADP [cytoplasm] + glycyl-L-methionine [cytoplasm] + H(+) [cytoplasm] + phosphate [cytoplasm]. Genes: (peg.1589 and peg.1591) or (peg.1944 and peg.1945) or (peg.552 and peg.553 and peg.554 and peg.555 and peg.556)
- oligopeptide-transporting ATPase (rxn05540): ATP [cytoplasm] + L-alanyl-L-glutamine [extracellular region] + H2O [cytoplasm] => ADP [cytoplasm] + L-alanyl-L-glutamine [cytoplasm] + H(+) [cytoplasm] + phosphate [cytoplasm]. Genes: (peg.1589 and peg.1591) or (peg.1944 and peg.1945) or (peg.552 and peg.553 and peg.554 and peg.555 and peg.556)
- oligopeptide-transporting ATPase (rxn05542): L-alanylglycine [extracellular region] + ATP [cytoplasm] + H2O [cytoplasm] => ADP [cytoplasm] + L-alanylglycine [cytoplasm] + H(+) [cytoplasm] + phosphate [cytoplasm]. Genes: (peg.1589 and peg.1591) or (peg.1944 and peg.1945) or (peg.552 and peg.553 and peg.554 and peg.555 and peg.556)
- oligopeptide-transporting ATPase (rxn05547): ATP [cytoplasm] + glycyl-L-glutamine [extracellular region] + H2O [cytoplasm] => ADP [cytoplasm] + glycyl-L-glutamine [cytoplasm] + H(+) [cytoplasm] + phosphate [cytoplasm]. Genes: (peg.1589 and peg.1591) or (peg.1944 and peg.1945) or (peg.552 and peg.553 and peg.554 and peg.555 and peg.556)
- calcium transport via ABC system (rxn10447): Ca(2+) [extracellular region] + ATP [cytoplasm] + H2O [cytoplasm] => ADP [cytoplasm] + Ca(2+) [cytoplasm] + H(+) [cytoplasm] + phosphate [cytoplasm]
- Cadmium-translocating P-type ATPase (rxn05516): ATP [cytoplasm] + Cd(2+) [cytoplasm] + H2O [cytoplasm] => ADP [cytoplasm] + H(+) [cytoplasm] + Cd(2+) [extracellular region] + phosphate [cytoplasm]. Genes: peg.923 or peg.936
- oligopeptide-transporting ATPase (rxn05539): L-cysteinylglycine [extracellular region] + ATP [cytoplasm] + H2O [cytoplasm] => ADP [cytoplasm] + L-cysteinylglycine [cytoplasm] + H(+) [cytoplasm] + phosphate [cytoplasm]. Genes: (peg.1589 and peg.1591) or (peg.1944 and peg.1945) or (peg.552 and peg.553 and peg.554 and peg.555 and peg.556)
- TRANS-RXN-139.ce (rxn10473): chloride [extracellular region] <=> chloride [cytoplasm]. Genes: peg.955
- CO2 transporter via diffusion (rxn05467): CO2 [extracellular region] <=> CO2 [cytoplasm]
- RXNBWI-115367.ce (rxn05166): ATP [cytoplasm] + Co(2+) [extracellular region] + H2O [cytoplasm] => ADP [cytoplasm] + H(+) [cytoplasm] + Co(2+) [cytoplasm] + phosphate [cytoplasm]
- Copper-transporting ATPase (rxn05528): ATP [cytoplasm] + Cu(2+) [cytoplasm] + H2O [cytoplasm] => ADP [cytoplasm] + H(+) [cytoplasm] + Cu(2+) [extracellular region] + phosphate [cytoplasm]. Genes: peg.923 or peg.936
- Copper transport via ABC system (rxn10481): ATP [cytoplasm] + Cu(2+) [extracellular region] + H2O [cytoplasm] => ADP [cytoplasm] + H(+) [cytoplasm] + Cu(2+) [cytoplasm] + phosphate [cytoplasm]. Genes: peg.923 or peg.936
- cytochrome oxidase bo3 (ubiquinol-8: 2.5 protons) (rxn10113): 5 H(+) (translocated) [cytoplasm] + 2 ubiquinol-8 [cytoplasm] + O2 [cytoplasm] => 5 H(+) (translocated) [extracellular region] + 2 ubiquinone-8 [cytoplasm] + 2 H2O [cytoplasm]. Genes: (peg.1608 and peg.1609) or peg.1767
- M-diaminopimelic acid ABC transport (rxn10145): ATP [cytoplasm] + meso-2,6-diaminopimelate [extracellular region] + H2O [cytoplasm] => ADP [cytoplasm] + H(+) [cytoplasm] + meso-2,6-diaminopimelate [cytoplasm] + phosphate [cytoplasm]
- Dipeptide transport via ABC system (gly-glu) (rxn05534): ATP [cytoplasm] + Gly glu L [extracellular region] + H2O [cytoplasm] => ADP [cytoplasm] + H(+) [cytoplasm] + Gly glu L [cytoplasm] + phosphate [cytoplasm]. Genes: (peg.1589 and peg.1591) or (peg.1944 and peg.1945) or (peg.552 and peg.553 and peg.554 and peg.555 and peg.556)
- Dipeptide transport via ABC system (met-ala) (rxn05536): ATP [cytoplasm] + Met L ala L [extracellular region] + H2O [cytoplasm] => ADP [cytoplasm] + H(+) [cytoplasm] + Met L ala L [cytoplasm] + phosphate [cytoplasm]. Genes: (peg.1589 and peg.1591) or (peg.1944 and peg.1945) or (peg.552 and peg.553 and peg.554 and peg.555 and peg.556)
- Dipeptide transport via ABC system (gly-pro-L) (rxn05538): ATP [cytoplasm] + Gly pro L [extracellular region] + H2O [cytoplasm] => ADP [cytoplasm] + H(+) [cytoplasm] + Gly pro L [cytoplasm] + phosphate [cytoplasm]. Genes: (peg.1589 and peg.1591) or (peg.1944 and peg.1945) or (peg.552 and peg.553 and peg.554 and peg.555 and peg.556)
- Dipeptide transport via ABC system (ala-glu) (rxn05541): ATP [cytoplasm] + Ala L glu L [extracellular region] + H2O [cytoplasm] => ADP [cytoplasm] + H(+) [cytoplasm] + Ala L glu L [cytoplasm] + phosphate [cytoplasm]. Genes: (peg.1589 and peg.1591) or (peg.1944 and peg.1945) or (peg.552 and peg.553 and peg.554 and peg.555 and peg.556)
- Dipeptide transport via ABC system (ala-thr) (rxn05545): ATP [cytoplasm] + Ala L Thr L [extracellular region] + H2O [cytoplasm] => ADP [cytoplasm] + H(+) [cytoplasm] + Ala L Thr L [cytoplasm] + phosphate [cytoplasm]. Genes: (peg.1589 and peg.1591) or (peg.1944 and peg.1945) or (peg.552 and peg.553 and peg.554 and peg.555 and peg.556)
- Dipeptide transport via ABC system (gly-asn) (rxn05546): ATP [cytoplasm] + Gly asn L [extracellular region] + H2O [cytoplasm] => ADP [cytoplasm] + H(+) [cytoplasm] + Gly asn L [cytoplasm] + phosphate [cytoplasm]. Genes: (peg.1589 and peg.1591) or (peg.1944 and peg.1945) or (peg.552 and peg.553 and peg.554 and peg.555 and peg.556)
- TRANS-RXNBWI-115401.ce.maizeexp.OH_OH (rxn05319): H2O [cytoplasm] => H2O [extracellular region]
- iron (II) transport via ABC system (rxn05555): ATP [cytoplasm] + Fe(2+) [extracellular region] + H2O [cytoplasm] => ADP [cytoplasm] + Fe(2+) [cytoplasm] + H(+) [cytoplasm] + phosphate [cytoplasm]
- ATP phosphohydrolase (ferric-ion-transporting) (rxn05195): ATP [cytoplasm] + Fe(3+) [extracellular region] + H2O [cytoplasm] => ADP [cytoplasm] + Fe(3+) [cytoplasm] + H(+) [cytoplasm] + phosphate [cytoplasm]
- iron (III) dicitrate transport via ABC system (rxn05557): 2 citrate [extracellular region] + ATP [cytoplasm] + Fe(3+) [extracellular region] + H2O [cytoplasm] => 2 citrate [cytoplasm] + ADP [cytoplasm] + Fe(3+) [cytoplasm] + H(+) [cytoplasm] + phosphate [cytoplasm]. Genes: peg.777 and peg.778
- Transport of dicarboxylates, extracellular (rxn05561): H(+) (translocated) [extracellular region] + fumarate [extracellular region] <=> H(+) (translocated) [cytoplasm] + fumarate [cytoplasm]. Genes: peg.796

Group: transport reactions
